Organism: Enterococcus gallinarum. Proteins placed by automatic annotation (unreviewed entries).

Sub-pathway: D-glyceraldehyde 3-phosphate and glycerone phosphate from D-glucose
Step 2 of 4: glucose-6-phosphate isomerase (EC 5.3.1.9). Genes: pgi (NCTC12360_01460, A0A1L8TTZ8)
  alpha-D-glucose 6-phosphate = beta-D-fructose 6-phosphate [RHEA:11816]
Step 3 of 4: 6-phosphofructokinase (EC 2.7.1.11). Genes: pfkA (NCTC12360_01444, A0A1L8TUC0)
  beta-D-fructose 6-phosphate + ATP = beta-D-fructose 1,6-bisphosphate + ADP + H(+) [RHEA:16109]

Sub-pathway: D-glyceraldehyde 3-phosphate from glycerone phosphate
Step 1 of 1: triose-phosphate isomerase (EC 5.3.1.1). Genes: tpiA (NCTC12360_01708, A0A1L8U2M5)
  D-glyceraldehyde 3-phosphate = dihydroxyacetone phosphate [RHEA:18585]

Sub-pathway: pyruvate from D-glyceraldehyde 3-phosphate
Step 2 of 5: phosphoglycerate kinase (EC 2.7.2.3). Genes: pgk (NCTC12360_01709, A0A1L8U1W3)
  (2R)-3-phosphoglycerate + ATP = (2R)-3-phospho-glyceroyl phosphate + ADP [RHEA:14801]
Step 3 of 5: phosphoglycerate mutase (2,3-diphosphoglycerate-dependent) (EC 5.4.2.11); phosphoglycerate mutase (2,3-diphosphoglycerate-independent) (EC 5.4.2.12). Genes: gpmA_3 (NCTC12360_02986, A0A1L8TUP3), gpmA_2 (NCTC12360_00880, A0A376GV61)
  (2R)-2-phosphoglycerate = (2R)-3-phosphoglycerate [RHEA:15901]
Step 4 of 5: phosphopyruvate hydratase (EC 4.2.1.11). Genes: eno (NCTC12360_01707, A0A1L8U242)
  (2R)-2-phosphoglycerate = phosphoenolpyruvate + H2O [RHEA:10164]
Step 5 of 5: pyruvate kinase (EC 2.7.1.40). Genes: pyk (NCTC12360_01443, A0A1L8TTU0)
  pyruvate + ATP = phosphoenolpyruvate + ADP + H(+) [RHEA:18157]

Pathway: glycolysis (carbohydrate degradation) in Enterococcus gallinarum.
